# complex cortical dysplasia with other brain malformations 10

Organism: Mus musculus
Source: Rat Genome Database disease ontology annotations
Evidence codes: ISO sequence orthology

A complex cortical dysplasia with other brain malformations characterized by severely impaired global development associated with abnormalities on brain imaging, including lissencephaly, cortical dysplasia, subcortical heterotopia, and paucity of white matter that has material basis in homozygous or compound heterozygous mutation in the APC2 gene on chromosome 19p13.

Genes annotated directly (1):
- Apc2 (APC regulator of WNT signaling pathway 2): ISO from OMIM; ISO from ClinVar PMID:25189415

Identifier: DOID:0061143
Synonyms: CDCBM10
Parent terms: is a autosomal recessive disease; is a complex cortical dysplasia with other brain malformations
